# Protein biosynthesis > mRNA quality control > Exon Junction complex (EJC) > core components > component Y14

Organism: Utricularia gibba
Source: MapMan bin assignment (PLAZA 5.0)

Genes assigned to this bin (2):
- unitig_27.g25002
- unitig_699.g19138

Identifier: 17.3.1.1.3
Parent bin: Protein biosynthesis > mRNA quality control > Exon Junction complex (EJC) > core components
